Lipid metabolism > phytosterols > campesterol synthesis > sterol delta14 reductase
Chondrus crispus, MapMan bin assignment (Mercator4 X4, Ensembl Plants 39)

Identifier: 5.5.1.3
Parent bin: Lipid metabolism > phytosterols > campesterol synthesis

Genes assigned to this bin (1):
- CHC_T00003466001 (hypothetical protein)
